Organism: Cucumis sativus
Source: MapMan bin assignment (MapMan store resource 536)

Genes assigned to this bin (1):
- csav3_3g031800

MapMan bin: Coenzyme metabolism > tetrapyrrole biosynthesis > uroporphyrinogen III formation > porphobilinogen deaminase
Identifier: 7.12.2.2
Parent bin: Coenzyme metabolism > tetrapyrrole biosynthesis > uroporphyrinogen III formation
